Organism: Paracoccus lutimaris. Proteins placed by automatic annotation (unreviewed entries).

Other members. Genes: efp (DFP89_103210, A0A368Z6S3), efp (DFP89_102272, A0A368Z7B1)

Pathway: polypeptide chain elongation (protein biosynthesis) in Paracoccus lutimaris.
